DNA replication in Sphingomonas kaistensis

Class: Genetic information processing. Proteins placed by automatic annotation (unreviewed entries).

Member: ribonucleoside-diphosphate reductase (EC 1.17.4.1). Genes: GGQ97_000860 (A0A7X5Y4K0), GGQ97_000869 (A0A7X6BGH3)
  a 2'-deoxyribonucleoside 5'-diphosphate + [thioredoxin]-disulfide + H2O = a ribonucleoside 5'-diphosphate + [thioredoxin]-dithiol [RHEA:23252]
